L-proline biosynthesis in Lysobacter concretionis Ko07 = DSM 16239

Class: Amino-acid biosynthesis. Proteins placed by automatic annotation (unreviewed entries).

Sub-pathway: L-proline from L-glutamate 5-semialdehyde
Step 1 of 1: pyrroline-5-carboxylate reductase (EC 1.5.1.2). Genes: proC (N792_09790, A0A0A0EKD6)
  L-proline + NAD(+) = (S)-1-pyrroline-5-carboxylate + NADH + 2 H(+) [RHEA:14105]
  L-proline + NADP(+) = (S)-1-pyrroline-5-carboxylate + NADPH + 2 H(+) [RHEA:14109]
